A KEGG organism pathway
Organism: Eubacterium callanderi (Prokaryotes > Bacteria > Clostridia > Eubacterium)
The steps and any description are KEGG's general ones. This genome's genes are matched to them by orthology.

[Reaction sequence 1]
1) D-Fructose 6-phosphate + D-Glyceraldehyde 3-phosphate <=> D-Erythrose 4-phosphate + D-Xylulose 5-phosphate (R01067, EC 2.2.1.1). Catalysed by transketolase: ELI_3931, ELI_3932, ELI_4107, ELI_4108.
2) D-Erythrose 4-phosphate + D-Fructose 6-phosphate <=> Sedoheptulose 7-phosphate + D-Glyceraldehyde 3-phosphate. Sedoheptulose 7-phosphate + D-Glyceraldehyde 3-phosphate <=> D-Erythrose 4-phosphate + D-Fructose 6-phosphate (R08575, EC 2.2.1.2). Catalysed by transaldolase: ELI_3625.
3) Sedoheptulose 7-phosphate + D-Glyceraldehyde 3-phosphate <=> D-Ribose 5-phosphate + D-Xylulose 5-phosphate (R01641, EC 2.2.1.1). Catalysed by transketolase: ELI_3931, ELI_3932, ELI_4107, ELI_4108.
4) D-Xylulose 5-phosphate <=> D-Ribulose 5-phosphate. D-Ribulose 5-phosphate <=> D-Xylulose 5-phosphate (R01529, EC 5.1.3.1). Catalysed by ribulose-phosphate 3-epimerase: ELI_0012, ELI_4502.
5) D-Ribulose 5-phosphate <=> D-Ribose 5-phosphate. D-Ribose 5-phosphate <=> D-Ribulose 5-phosphate (R01056, EC 5.3.1.6). Catalysed by ribose 5-phosphate isomerase B: ELI_4124, ELI_4297.

[Reaction sequence 2 (genes listed for only part of it)]
1) beta-D-Glucose 6-phosphate => D-Glucono-1,5-lactone 6-phosphate. Reaction R02736 or R10907. No gene is listed for this step.
2) D-Glucono-1,5-lactone 6-phosphate => 6-Phospho-D-gluconate. Reaction R02035. No gene is listed for this step.
3) 6-Phospho-D-gluconate => D-Ribulose 5-phosphate. Reaction R01528 or R10221. No gene is listed for this step.
4) D-Ribulose 5-phosphate <=> D-Xylulose 5-phosphate. Reaction R01529 (ELI_0012, ELI_4502), as in step 4 of reaction sequence 1.
5) From the product of step 3: D-Ribulose 5-phosphate <=> D-Ribose 5-phosphate. Reaction R01056 (ELI_4124, ELI_4297), as in step 5 of reaction sequence 1.
6) D-Ribose 5-phosphate + D-Xylulose 5-phosphate <=> Sedoheptulose 7-phosphate + D-Glyceraldehyde 3-phosphate. Reaction R01641 (ELI_3931, ELI_3932, ELI_4107, ELI_4108), as in step 3 of reaction sequence 1.
7) Sedoheptulose 7-phosphate + D-Glyceraldehyde 3-phosphate <=> D-Erythrose 4-phosphate + D-Fructose 6-phosphate. Reaction R08575 (ELI_3625), as in step 2 of reaction sequence 1.
8) D-Erythrose 4-phosphate + D-Xylulose 5-phosphate <=> D-Fructose 6-phosphate + D-Glyceraldehyde 3-phosphate. Reaction R01067 (ELI_3931, ELI_3932, ELI_4107, ELI_4108), as in step 1 of reaction sequence 1.
9) D-Fructose 6-phosphate <=> alpha-D-Glucose 6-phosphate. alpha-D-Glucose 6-phosphate <=> D-Fructose 6-phosphate (R13199, EC 5.3.1.9). Catalysed by glucose-6-phosphate isomerase: ELI_1509.
10) alpha-D-Glucose 6-phosphate <=> beta-D-Glucose 6-phosphate (R02739, EC 5.3.1.9). Catalysed by glucose-6-phosphate isomerase: ELI_1509.

[Reaction sequence 3 (genes listed for only part of it)]
1) D-Ribulose 5-phosphate + Formaldehyde <=> D-arabino-Hex-3-ulose 6-phosphate. Reaction R05338. No gene is listed for this step.
2) D-arabino-Hex-3-ulose 6-phosphate <=> D-Fructose 6-phosphate. Reaction R05339. No gene is listed for this step.
3) D-Fructose 6-phosphate => D-Fructose 1,6-bisphosphate. ATP + D-Fructose 6-phosphate <=> ADP + D-Fructose 1,6-bisphosphate (R00756, EC 2.7.1.11). Catalysed by 6-phosphofructokinase 1: ELI_3072.
4) D-Fructose 1,6-bisphosphate <=> D-Glyceraldehyde 3-phosphate. D-Fructose 1,6-bisphosphate <=> Glycerone phosphate + D-Glyceraldehyde 3-phosphate (R01068, EC 4.1.2.13). Catalysed by fructose-bisphosphate aldolase, class I: ELI_3469; fructose-bisphosphate aldolase, class II: ELI_0764, ELI_2861, ELI_3370, ELI_3929.

[Further reactions]
* D-Ribose 5-phosphate <=> 5-Phospho-alpha-D-ribose 1-diphosphate. ATP + D-Ribose 5-phosphate <=> AMP + 5-Phospho-alpha-D-ribose 1-diphosphate (R01049, EC 2.7.6.1). Catalysed by ribose-phosphate pyrophosphokinase: ELI_3798.
* D-Glyceraldehyde => D-Glycerate. D-Glyceraldehyde + H2O + Oxidized ferredoxin <=> D-Glycerate + H+ + Reduced ferredoxin (R08571, EC 1.2.7.5). Catalysed by aldehyde:ferredoxin oxidoreductase: ELI_0332, ELI_1752, ELI_3389.
* D-Glyceraldehyde 3-phosphate => 3-Phospho-D-glycerate. D-Glyceraldehyde 3-phosphate + NADP+ + H2O <=> 3-Phospho-D-glycerate + NADPH + H+ (R01058, EC 1.2.1.9). Catalysed by glyceraldehyde-3-phosphate dehydrogenase (NADP+): ELI_1528.
* D-Fructose 1,6-bisphosphate => D-Fructose 6-phosphate. D-Fructose 1,6-bisphosphate + H2O <=> D-Fructose 6-phosphate + Orthophosphate (R00762, EC 3.1.3.11). Catalysed by fructose-1,6-bisphosphatase III: ELI_4346.
* alpha-D-Glucose 6-phosphate <=> beta-D-Fructose 6-phosphate (R02740, EC 5.3.1.9). Catalysed by glucose-6-phosphate isomerase: ELI_1509.
* D-Glycerate => 2-Phospho-D-glycerate. D-Glycerate + ATP <=> 2-Phospho-D-glycerate + ADP (R08572, EC 2.7.1.165). Catalysed by glycerate 2-kinase: ELI_2301.
* D-Glucono-1,5-lactone => D-Gluconic acid. D-Glucono-1,5-lactone + H2O <=> D-Gluconic acid (R01519, EC 3.1.1.17). Catalysed by gluconolactonase: ELI_2936.
* D-Ribose <=> D-Ribose 5-phosphate. ATP + D-Ribose <=> ADP + D-Ribose 5-phosphate (R01051, EC 2.7.1.15). Catalysed by ribokinase: ELI_1016.
* alpha-D-Ribose 1-phosphate <=> D-Ribose 5-phosphate (R01057, EC 5.4.2.2). Catalysed by phosphoglucomutase: ELI_4121.
* beta-D-Glucose <=> D-Glucono-1,5-lactone. beta-D-Glucose + NAD+ <=> D-Glucono-1,5-lactone + NADH + H+ (R01520, EC 1.1.1.47). Catalysed by glucose 1-dehydrogenase: ELI_2939.
* beta-D-Glucose <=> D-Glucono-1,5-lactone. beta-D-Glucose + NADP+ <=> D-Glucono-1,5-lactone + NADPH + H+ (R01521, EC 1.1.1.47). Catalysed by glucose 1-dehydrogenase: ELI_2939.
* 2-Deoxy-D-ribose 5-phosphate <=> D-Glyceraldehyde 3-phosphate. 2-Deoxy-D-ribose 5-phosphate <=> D-Glyceraldehyde 3-phosphate + Acetaldehyde (R01066, EC 4.1.2.4). Catalysed by deoxyribose-phosphate aldolase: ELI_0044, ELI_0052, ELI_0581, ELI_1830, ELI_1942, ELI_3923, ELI_3924, ELI_3925, ELI_3926.
* Deoxyribose <=> 2-Deoxy-D-ribose 5-phosphate. 2-Deoxy-D-ribose 5-phosphate + ADP <=> Deoxyribose + ATP (R02750, EC 2.7.1.15). Catalysed by ribokinase: ELI_1016.

Name of this pathway: Pentose phosphate pathway - Eubacterium callanderi
KEGG pathway elm00030
Class: Metabolism > Carbohydrate metabolism

[Modules complete in this genome]
* PRPP biosynthesis, ribose-5P => PRPP (M00005)
* Pentose phosphate pathway, non-oxidative phase, fructose-6P => ribose-5P (M00007)
